Primary root development

Organism: Beta vulgaris
Source: Plant Reactome R-BVU-9030654; GO: primary root development (GO:0080022)

Inferred computationally, by protein orthology, from the curated rice pathway; names of forms and residue numbers follow that pathway's proteins.

Parent pathway: Root structure development

Steps (the source gives no order):

1. Expression of CINV1
Outputs: LOC104894771
Takes place in: cytosol

2. Expression of DGL1
Outputs: Homologues of DGL1
Takes place in: nucleoplasm
Where:
  Homologues of DGL1 = any of LOC104895956, LOC104904392

3. Expression of GATB
Outputs: LOC104884179
Takes place in: mitochondrial matrix

4. Expression of GLU3
Outputs: Homologues of GLU3
Takes place in: plasma membrane
Where:
  Homologues of GLU3 = any of LOC104890159, LOC104890161

5. Expression of GNA1
Outputs: LOC104898363
Takes place in: cytosol

6. Expression of MOGS
Outputs: LOC104897586
Takes place in: endoplasmic reticulum membrane

7. Expression of SPR1
Outputs: LOC104888784
Takes place in: mitochondrion

8. Expression of TOP1
Outputs: LOC104891783
Takes place in: nucleoplasm

9. Expression of ORC3
Outputs: BVRB_2g046450
Takes place in: nucleoplasm

10. Proteosomal degradation of IAA13
Inputs: Homologues of OsIAA11
Takes place in: nucleoplasm
Where:
  Homologues of OsIAA11 = any of LOC104890934, LOC104894592

11. Expression of LBD1-8
Outputs: Homologues of LBD1-8
Takes place in: nucleoplasm
Where:
  Homologues of LBD1-8 = any of LOC104908367, LOC104900275

Participating genes (15): BVRB_2g046450, LOC104884179, LOC104888784, LOC104890159, LOC104890161, LOC104890934, LOC104891783, LOC104894592, LOC104894771, LOC104895956, LOC104897586, LOC104898363, LOC104900275, LOC104904392, LOC104908367